Pathway: Ubiquinone and other terpenoid-quinone biosynthesis - Streptomyces globosus
KEGG pathway sgz00130
Organism: Streptomyces globosus (Prokaryotes > Bacteria > Actinomycetota > Streptomyces)
Genes are placed on KEGG's reference pathway by orthology. The organism may not use every step.
Class: Metabolism > Metabolism of cofactors and vitamins

Ubiquinone (UQ), also called coenzyme Q, and plastoquinone (PQ) are electron carriers in oxidative phosphorylation and photosynthesis, respectively. The quinoid nucleus of ubiquinone is derived from the shikimate pathway; 4-hydroxybenzoate is directly formed from chorismate in bacteria, while it can be formed from either chorismate or tyrosine in yeast. The following biosynthesis of terpenoid moiety involves reactions of prenylation, decarboxylation, and three hydroxylations alternating with three methylations. The order of these reactions are somewhat different between bacteria and yeast. Phylloquinone (vitamin K1), menaquinone (vitamin K2), and tocopherol (vitamin E) are fat-soluble vitamins. Phylloquinone is a compound present in all photosynthetic plants serving as a cofactor for photosystem I-mediated electron transport. Menaquinone is an obligatory component of the electron-transfer pathway in bacteria.

## Menaquinone biosynthesis, futalosine pathway (module M00930, complete in this genome)
1) Chorismate => 3-[(1-Carboxyvinyl)oxy]benzoate. Chorismate <=> 3-[(1-Carboxyvinyl)oxy]benzoate + H2O (R10666, EC 4.2.1.151). Catalysed by chorismate dehydratase: C0216_02420.
2) 3-[(1-Carboxyvinyl)oxy]benzoate => 6-Amino-6-deoxyfutalosine. S-Adenosyl-L-methionine + 3-[(1-Carboxyvinyl)oxy]benzoate + H2O <=> 6-Amino-6-deoxyfutalosine + L-Methionine + HCO3- (R10667, EC 2.5.1.120). Catalysed by aminodeoxyfutalosine synthase: C0216_02340.
3) 6-Amino-6-deoxyfutalosine => Futalosine. 6-Amino-6-deoxyfutalosine + H2O <=> Futalosine + Ammonia (R10695, EC 3.5.4.40). Catalysed by aminodeoxyfutalosine deaminase: C0216_06925.
4) Futalosine => Dehypoxanthine futalosine. Futalosine + H2O <=> Dehypoxanthine futalosine + Hypoxanthine (R08587, EC 3.2.2.26). Catalysed by futalosine hydrolase: C0216_28645.
5) Dehypoxanthine futalosine => Cyclic dehypoxanthine futalosine. Dehypoxanthine futalosine + S-Adenosyl-L-methionine <=> Cyclic dehypoxanthine futalosine + 5'-Deoxyadenosine + L-Methionine (R08588, EC 1.21.98.1). Catalysed by cyclic dehypoxanthinyl futalosine synthase: mqnC (C0216_02430).
6) Cyclic dehypoxanthine futalosine => 1,4-Dihydroxy-6-naphthoate. Cyclic dehypoxanthine futalosine <=> 1,4-Dihydroxy-6-naphthoate + Glycerone (R08589, EC 4.1.99.29). Catalysed by 5,8-dihydroxy-2-naphthoate synthase: C0216_28650.

## Further reactions
  Chorismate <=> Isochorismate (R01717, EC 5.4.4.2). Catalysed by isochorismate synthase: C0216_10840.
  4-Hydroxybenzoate + all-trans-Polyprenyl diphosphate => 4-Hydroxy-3-polyprenylbenzoate. all-trans-Polyprenyl diphosphate + 4-Hydroxybenzoate <=> 4-Hydroxy-3-polyprenylbenzoate + Diphosphate (R05000, EC 2.5.1.39). Catalysed by 4-hydroxybenzoate polyprenyltransferase: C0216_02315.
  2-Methoxy-6-all-trans-polyprenyl-1,4-benzoquinol => 5-Methoxy-2-methyl-3-(all-trans-polyprenyl)benzene-1,4-diol. S-Adenosyl-L-methionine + 2-Methoxy-6-all-trans-polyprenyl-1,4-benzoquinol <=> S-Adenosyl-L-homocysteine + 5-Methoxy-2-methyl-3-(all-trans-polyprenyl)benzene-1,4-diol (R09737, EC 2.1.1.201). Catalysed by demethylmenaquinone methyltransferase / 2-methoxy-6-polyprenyl-1,4-benzoquinol methylase: C0216_02450.
  Demethylmenaquinol => Menaquinol. Demethylmenaquinol + S-Adenosyl-L-methionine <=> Menaquinol + S-Adenosyl-L-homocysteine (R09736, EC 2.1.1.163). Catalysed by demethylmenaquinone methyltransferase / 2-methoxy-6-polyprenyl-1,4-benzoquinol methylase: C0216_02450.
  4-Hydroxy-3-polyprenylbenzoate => 2-Polyprenylphenol. 2-Polyprenylphenol + CO2 <=> 4-Hydroxy-3-polyprenylbenzoate (R04985, EC 4.1.1.98). Catalysed by 4-hydroxy-3-polyprenylbenzoate decarboxylase: C0216_02305; flavin prenyltransferase: C0216_02330.
  Phylloquinone => Phylloquinol. Phylloquinone + NADH + H+ <=> Phylloquinol + NAD+ (R03816, EC 1.6.5.2). Catalysed by NAD(P)H dehydrogenase (quinone): C0216_28415; NAD(P)H dehydrogenase (quinone): C0216_01255, C0216_08025; NAD(P)H dehydrogenase (quinone): C0216_02610, C0216_28530.
  Menaquinone => Menaquinol. Menaquinone + H+ + NADH <=> Menaquinol + NAD+ (R02964, EC 1.6.5.2). Catalysed by NAD(P)H dehydrogenase (quinone): C0216_28415; NAD(P)H dehydrogenase (quinone): C0216_01255, C0216_08025; NAD(P)H dehydrogenase (quinone): C0216_02610, C0216_28530.
  3-(4-Hydroxyphenyl)pyruvate => Homogentisate. 3-(4-Hydroxyphenyl)pyruvate + Oxygen <=> Homogentisate + CO2 (R02521, EC 1.13.11.27). Catalysed by 4-hydroxyphenylpyruvate dioxygenase: hppD (C0216_26660).
  2-Polyprenyl-6-methoxy-1,4-benzoquinone + S-Adenosyl-L-methionine <=> 2-Polyprenyl-3-methyl-6-methoxy-1,4-benzoquinone + S-Adenosyl-L-homocysteine (R08774). Catalysed by demethylmenaquinone methyltransferase / 2-methoxy-6-polyprenyl-1,4-benzoquinol methylase: C0216_02450.

## Modules complete in this genome
  Menaquinone biosynthesis, futalosine pathway (M00930)
